Sulfur metabolism in Cryptococcus neoformans
Subsystem of Cryptococcus neoformans var. grubii H99 (sysyboom/iCNG99), a genome-scale metabolic model of Cryptococcus neoformans. It holds 16 reactions and 13 genes.

- Sulfate + ADP -> Orthophosphate + Adenylyl sulfate in the mitochondria. ADP:sulfate adenylyltransferase (EC 2.7.7.5), encoded by CNAG_05226. homology;annotation
- Succinyl-CoA + L-Homoserine -> O-Succinyl-L-homoserine + CoA in the cytoplasm. Succinyl-CoA:L-homoserine O-succinyltransferase (EC 2.3.1.46), encoded by CNAG_05122. homology;annotation
- O-Succinyl-L-homoserine + Hydrogen sulfide <-> Succinate + L-Homocysteine in the cytoplasm. O4-succinyl-L-homoserine:hydrogen sulfide S-(3-amino-3-carboxypropyl)transferase; (EC 2.5.1.48, 2.5.1.-), encoded by CNAG_01609. homology;annotation
- Sulfite + 3 NADPH + 3 H+ -> 3 NADP+ + Hydrogen sulfide + 3 H2O in the nucleus. hydrogen-sulfide:NADP+ oxidoreductase (EC 1.8.1.2), encoded by CNAG_05070 or CNAG_03168. homology;annotation
- Sulfite + 6 Reduced ferredoxin -> 6 Oxidized ferredoxin + Hydrogen sulfide + 3 H2O in the nucleus. Hydrogen-sulfide:ferredoxin oxidoreductase (EC 1.8.7.1), encoded by CNAG_05070.
- Sulfate + ATP <-> Diphosphate + Adenylyl sulfate in the cytoplasm. ATP:sulfate adenylyltransferase (EC 2.7.7.4), encoded by CNAG_04215. homology;annotation;merlin
- ATP + Adenylyl sulfate -> H+ + ADP + 3'-Phosphoadenylyl sulfate in the cytoplasm. ATP:adenylylsulfate 3'-phosphotransferase (EC 2.7.1.25), encoded by CNAG_02202. homology;annotation
- H2O + 3'-Phosphoadenylyl sulfate -> Orthophosphate + Adenylyl sulfate in the cytoplasm. 3'-phospho-5'-adenylyl sulfate 3'-phosphohydrolase (EC 3.1.3.7), encoded by CNAG_07354. homology;annotation
- Thioredoxin + 3'-Phosphoadenylyl sulfate -> Thioredoxin disulfide + Sulfite + H+ + Adenosine 3',5'-bisphosphate in the cytoplasm. adenosine 3',5'-bisphosphate,sulfite:oxidized-thioredoxin oxidoreductase (3'-phosphoadenosine-5'-phosphosulfate -forming) (EC 1.8.4.8), encoded by CNAG_03898. homology;annotation
- Sulfite + 3 NADPH + 3 H+ -> 3 NADP+ + Hydrogen sulfide + 3 H2O in the cytoplasm. hydrogen-sulfide:NADP+ oxidoreductase (EC 1.8.1.2), encoded by CNAG_05070 or CNAG_03168. homology;annotation
- Sulfite + 6 Reduced ferredoxin -> 6 Oxidized ferredoxin + Hydrogen sulfide + 3 H2O in the cytoplasm. Hydrogen-sulfide:ferredoxin oxidoreductase (EC 1.8.7.1), encoded by CNAG_05070.
- Thiosulfate + Hydrogen cyanide -> Thiocyanate + Sulfite + H+ in the mitochondria. thiosulfate:cyanide sulfurtranserase (EC 2.8.1.1), encoded by CNAG_01252. homology;annotation
- Sulfite + 3 NADPH + 3 H+ -> 3 NADP+ + Hydrogen sulfide + 3 H2O in the mitochondria. hydrogen-sulfide:NADP+ oxidoreductase (EC 1.8.1.2), encoded by CNAG_05070 or CNAG_03168. homology;annotation
- O-Acetyl-L-serine + Hydrogen sulfide -> L-Cysteine + H+ + Acetate in the mitochondria. O3-acetyl-L-serine:hydrogen-sulfide 2-amino-2-carboxyethyltransferase; (EC 2.5.1.47, 2.5.1.65), encoded by CNAG_05028 or CNAG_05611. homology;annotation
- Quinone + Hydrogen sulfide + H+ + Glutathione -> S-Sulfanylglutathione + Hydroquinone (C15603) in the mitochondria. sulfide:glutathione,quinone oxidoreductase (EC 1.8.5.8), encoded by CNAG_01981. homology;annotation
- O-Succinyl-L-homoserine + Hydrogen sulfide <-> Succinate + L-Homocysteine in the mitochondria. O4-succinyl-L-homoserine:hydrogen sulfide S-(3-amino-3-carboxypropyl)transferase; (EC 2.5.1.48, 2.5.1.-), encoded by CNAG_01609. homology;annotation